Organism: Arabidopsis thaliana
Source: MapMan bin assignment (Mercator4 X4, Ensembl Plants 39)

Genes assigned to this bin (1):
- AT5G63480 (mediator of RNA polymerase II transcription subunit)

MapMan bin: RNA biosynthesis > RNA polymerase II-dependent transcription > MEDIATOR transcription co-activator complex > head module > MED30 component
Identifier: 15.3.6.1.10
Parent bin: RNA biosynthesis > RNA polymerase II-dependent transcription > MEDIATOR transcription co-activator complex > head module
